Organism: Cenchrus purpureus
Source: MapMan bin assignment (PLAZA 5.0)

Genes assigned to this bin (4):
GWHGAORA042412, GWHGAORA011628, GWHGAORA011389, GWHGAORA037540

MapMan bin: Nucleotide metabolism > purines > extracellular ATP > adenine uptake transporter (AZG)
Identifier: 6.1.6.5
Parent bin: Nucleotide metabolism > purines > extracellular ATP
